EMBL GEMs Enterobacter kobei: Fatty Acid Metabolism
Organism: Enterobacter kobei
4 reactions and 4 genes.
The model file names no subsystems; reactions are grouped by the subsystem or pathway that their identifiers have in BiGG, VMH, KEGG or MetaCyc, so a group may be only a fragment of its pathway.

reaction | equation | compartment | EC | gene rule | PMID
Fatty acid oxidation (tetradecanoate) | ATP + 7 CoA + 6 FAD + 6 H2O + 6 NAD+ + Tetradecanoate (n-C14:0) => 7 Acetyl-CoA + AMP + 6 FADH2 + 6 H+ + 6 NADH + Diphosphate | cytosol | - | WP_088218733.1 and WP_088220353.1 and WP_088222318.1 and WP_088222319.1 | -
Fatty acid oxidation (n-C16:0) | ATP + 8 CoA + 7 FAD + 7 H2O + Hexadecanoate (n-C16:0) + 7 NAD+ => 8 Acetyl-CoA + AMP + 7 FADH2 + 7 H+ + 7 NADH + Diphosphate | cytosol | - | WP_088218733.1 and WP_088220353.1 and WP_088222318.1 and WP_088222319.1 | -
Fatty acid oxidation (octadecanoate) | ATP + 9 CoA + 8 FAD + 8 H2O + 8 NAD+ + Octadecanoate (n-C18:0) => 9 Acetyl-CoA + AMP + 8 FADH2 + 8 H+ + 8 NADH + Diphosphate | cytosol | - | WP_088218733.1 and WP_088220353.1 and WP_088222318.1 and WP_088222319.1 | -
PLCD | H2O + Phosphatidyl 1D myo inositol => 1,2-Diacyl-sn-glycerol (dihexadecanoyl, n-C16:0) + H+ + 1D-myo-Inositol 1-phosphate | cytosol | - | - | -

Genes: WP_088218733.1, WP_088220353.1, WP_088222318.1, WP_088222319.1